Methanolobus sp. WCC5

Carbohydrate-active enzymes of this genome, by CAZy family (locus or protein name [GenBank protein]).
Taxonomy ID: 3125785
Lineage: cellular organisms; Archaea; Methanobacteriati; Methanobacteriota; Stenosarchaea group; Methanomicrobia; Methanosarcinales; Methanosarcinaceae; Methanolobus; unclassified Methanolobus
Glycoside Hydrolases (GH) in 5 proteins; GlycosylTransferases (GT) in 27 proteins; Carbohydrate-Binding Modules (CBM) in 2 proteins

GH15 (2): V7O64_05280 [WYM88450.1]; V7O64_03975 [WYM88205.1]
GH57 (2): V7O64_03965 [WYM88203.1]; V7O64_03960 [WYM88202.1]
GH133 (1): V7O64_03980 [WYM88206.1]
GT2 (4): V7O64_08620 (AglJ) [WYM86483.1]; V7O64_03135 [WYM88050.1]; V7O64_06670 [WYM88702.1]; V7O64_03715 [WYM88160.1]
GT3 (1): V7O64_03930 [WYM88736.1]
GT4 (13): V7O64_03110 [WYM88046.1]; V7O64_03985 [WYM88207.1]; V7O64_03710 [WYM88159.1]; V7O64_03105 [WYM88045.1]; V7O64_03750 [WYM88167.1]; V7O64_03940 [WYM88198.1]; V7O64_03760 [WYM88169.1]; V7O64_06705 [WYM88709.1]; V7O64_03745 [WYM88166.1]; V7O64_06680 [WYM88704.1]; V7O64_03100 [WYM88044.1]; V7O64_03770 [WYM88171.1]; V7O64_06675 [WYM88703.1]
GT35 (2): V7O64_05290 (GlgP) (fragment) [WYM88452.1]; V7O64_01890 (GlgP) [WYM87814.1]
GT66 (1): V7O64_06740 [WYM88716.1]
GT81 (2): V7O64_05295 (fragment) [WYM88453.1]; V7O64_05285 [WYM88451.1]
GTnc (4): V7O64_03690 [WYM88156.1]; V7O64_06730 (fragment) [WYM88714.1]; V7O64_06350 [WYM88644.1]; V7O64_06340 [WYM88642.1]
CBM13+CBM92 (1): V7O64_00555 [WYM87560.1]